Organism: Zygosaccharomyces bailii CLIB 213. Proteins placed by automatic annotation (unreviewed entries).

Other members. Genes: BN860_02146g (A0A8J2T472)

Pathway: L-alanine degradation via transaminase pathway (amino-acid degradation) in Zygosaccharomyces bailii CLIB 213.
